NOTCH2: predicted functional interactions
Reactome functional interaction network. Organism: Homo sapiens.

- NOTCH2 has a predicted functional interaction (classifier score) with DLK1 (0.92), EPHA4 (0.88), FGFR4 (0.89), FLT4 (0.89), WNT2 (0.89).